Naphthalene degradation - Methylococcus geothermalis
KEGG pathway metu00626
Organism: Methylococcus geothermalis (Prokaryotes > Bacteria > other Gammaproteobacteria > Methylococcus)
Genes are placed on KEGG's reference pathway by orthology. The organism may not use every step.
Class: Metabolism > Xenobiotics biodegradation and metabolism

Reactions:
1-Hydroxymethylnaphthalene => 1-Naphthaldehyde. 1-Hydroxymethylnaphthalene + NAD+ <=> 1-Naphthaldehyde + NADH + H+ (R06917, EC 1.1.1.1). Catalysed by alcohol dehydrogenase, propanol-preferring: GNH96_04355.
(2-Naphthyl)methanol => 2-Naphthaldehyde. (2-Naphthyl)methanol + NAD+ <=> 2-Naphthaldehyde + NADH + H+ (R06927, EC 1.1.1.1). Catalysed by alcohol dehydrogenase, propanol-preferring: GNH96_04355.

Compounds on the reference map, across all species:
Catechol; Succinyl-CoA; 2,5-Dihydroxybenzoate; Salicylate; Naphthalene; (2-Naphthyl)methanol; 2,3-Dihydroxytoluene; Naphthalene-1,2-diol; 1-Hydroxy-2-naphthoate; cis-1,2-Dihydronaphthalene-1,2-diol; Salicylaldehyde; trans-o-Hydroxybenzylidenepyruvate; 2-Hydroxychromene-2-carboxylate; 4-Methylcatechol; 1-Methylnaphthalene; cis-1,2-Dihydroxy-1,2-dihydro-8-methylnaphthalene; 1,2-Dihydroxy-8-methylnaphthalene; 2-Hydroxy-8-methylchromene-2-carboxylate; 2-Hydroxy-3-methylbenzalpyruvate; 3-Methylsalicylaldehyde; 3-Methylsalicylate; 1-Hydroxymethylnaphthalene; 1-Naphthaldehyde; 1-Naphthoic acid; cis-1,2-Dihydroxy-1,2-dihydro-8-carboxynaphthalene; 1,2-Dihydroxy-8-carboxynaphthalene; 2-Carboxy-2-hydroxy-8-carboxychromene; 2-Hydroxy-3-carboxybenzalpyruvate; 3-Formylsalicylic acid; 2-Hydroxyisophthalic acid; 2-Methylnaphthalene; 2-Naphthaldehyde; 4-Formylsalicylic acid; 2-Naphthoic acid; cis-1,2-Dihydroxy-1,2-dihydro-7-methylnaphthalene; 4-Methylsalicylate; cis-1,2-Dihydroxy-1,2-dihydro-7-hydroxymethylnaphthalene; 1,2-Dihydroxy-7-hydroxymethylnaphthalene; 2-Hydroxy-7-hydroxymethylchromene-2-carboxylate; 2-Hydroxy-4-hydroxymethylbenzalpyruvate; 4-Hydroxymethylsalicylaldehyde; 4-Hydroxymethylsalicylate; 4-Hydroxymethylcatechol; 5,6,7,8-Tetrahydro-2-naphthoic acid; cis-2-Carboxycyclohexyl-acetic acid; Decahydro-2-naphthoic acid; Tetralin; 2-Naphtylmethylsuccinic acid; Naphthyl-2-methyl-succinyl-CoA; Naphthyl-2-methylene-succinyl-CoA; Naphthyl-2-hydroxymethyl-succinyl CoA; Naphthyl-2-oxomethyl-succinyl-CoA; 2-Naphthoyl-CoA; 1,6-Naphthalenedisulfonic acid; 2,6-Naphthalenedisulfonic acid; 1,2-Dihydroxynaphthalene-6-sulfonate; (Z)-4-(2-Hydroxy-5-sulfonatophenyl)-2-oxo-3-butenoate; 5-Sulfosalicylate; 1-Naphthalenesulfonic acid; 2-Naphthalenesulfonic acid

Related pathways:
Tyrosine metabolism; Benzoate degradation
